Organism: Nitrosomonas halophila. Proteins placed by automatic annotation (unreviewed entries).

Member: long-chain-acyl-CoA dehydrogenase (EC 1.3.8.8); medium-chain acyl-CoA dehydrogenase (EC 1.3.8.7). Genes: SAMN05421881_107213 (A0A1H3NFN9)
  a long-chain 2,3-saturated fatty acyl-CoA + oxidized [electron-transfer flavoprotein] + H(+) = a long-chain (2E)-enoyl-CoA + reduced [electron-transfer flavoprotein] [RHEA:17721]
  a medium-chain 2,3-saturated fatty acyl-CoA + oxidized [electron-transfer flavoprotein] + H(+) = a medium-chain (2E)-enoyl-CoA + reduced [electron-transfer flavoprotein] [RHEA:14477]
Member: 3-hydroxyacyl-CoA dehydrogenase (EC 1.1.1.35). Genes: SAMN05421881_10203 (A0A1H3HJ71)
  a (3S)-3-hydroxyacyl-CoA + NAD(+) = a 3-oxoacyl-CoA + NADH + H(+) [RHEA:22432]

Pathway: fatty acid beta-oxidation (lipid metabolism) in Nitrosomonas halophila.
